MAPK signaling pathway - fly - Rousettus aegyptiacus (Egyptian rousette)
KEGG pathway ray04013
Organism: Rousettus aegyptiacus (Egyptian rousette) (Eukaryotes > Animals > Mammals > Chiroptera)
The steps and any description are KEGG's general ones. This genome's genes are matched to them by orthology.
Class: Environmental Information Processing > Signal transduction

Interactions and regulation (reference wiring, genes placed by orthology)
Key: -> activation, -| inhibition, => induced expression, =| repressed expression, --- binding, -+- dissociation, ..> indirect effect, -/- lost interaction, ... state change.
EGFR -> SHC1
SHC1 -> SOS2/SOS1
SOS2/SOS1 -> KRAS
KRAS -> BRAF
BRAF --- YWHAQ/YWHAZ/YWHAB
BRAF phosphorylates MAP2K1
MAP2K1 phosphorylates MAPK1/MAPK3
MAPK1/MAPK3 -| CIC; TLE3 group (TLE3, TLE1, TLE6, TLE2, TLE7, 107503951 [GRO]); ETV7/ETV6 (phosphorylation)
MAPK1/MAPK3 phosphorylates ETS1
ETS1 => PROX1
TLE3 group =| NR2E1
CIC =| NR2E1
ETV7/ETV6 =| PROX1
RASA1 -| KRAS
ROS1 -> GRB2; PTPN11/107510717 [PTPN11]
GRB2 -> SOS2/SOS1
PTPN11/107510717 [PTPN11] -> GRB2
SPRY2 -| GRB2
SPRY2 -> RASA3
RASA3 -| KRAS
PPP2CB/PPP2CA dephosphorylates KSR2 and BRAF
KSR2 --- YWHAQ/YWHAZ/YWHAB
CNKSR2 -> BRAF
CNKSR2 --- SAMD10/SAMD12
IPO7 -> MAPK1/MAPK3
XPO1 -| ETV7/ETV6
SIAH1 --- TBL1X/TBL1XR1
SIAH1 -> UBE2D1 group (UBE2D1, UBE2D3, UBE2D2, 118607827 [UBE2D])
FRK phosphorylates DOK2
SRC phosphorylates DOK2
TEC phosphorylates DOK2
RREB1 -| JUN
JUN => BMP4; PFN4 group (PFN4, PFN1, PFN2, PFN3, 107499322 [PFN]); DUSP10
DUSP10 -| MAPK8/MAPK9/MAPK10 (dephosphorylation)
MAPK8/MAPK9/MAPK10 phosphorylates JUN
MAPK8/MAPK9/MAPK10 -| ETV7/ETV6 (phosphorylation)
ETV7/ETV6 =| BMP4; PFN4 group; DUSP10
RAC1 -> TNIK; MAP3K9
TNIK phosphorylates MAP3K9 and MAP3K7
TNIK --- TRAF6
TRAF6 --- MAP3K7
MAP3K7 phosphorylates MAP2K7 and MAP2K4
MAP2K4 phosphorylates MAPK8/MAPK9/MAPK10
MAP2K7 phosphorylates MAPK8/MAPK9/MAPK10
MAP3K9 phosphorylates MAP2K7
PPM1B -| MAP3K9; MAP3K7 (dephosphorylation)
STRN3/STRN4/STRN --- MAPK8/MAPK9/MAPK10; MAP2K7; JUN
CYLD -> TRAF6
TAB2 --- TRAF6; MAP3K7
MAP3K4 phosphorylates MAP2K3
MAP2K3 phosphorylates MAPK14 group (MAPK14, MAPK13, MAPK12, MAPK11)
MAPK14 group phosphorylates ATF2 and MEF2A
MAPK14 group => TBX2 (indirect effect)
ATF2 => DUOX2/DUOX1
MEF2A => SOD2
MAP3K5 phosphorylates MAP2K3
MAP3K7 phosphorylates MAP2K3
MAP3K9 phosphorylates MAP2K3
BMP4 -> BMPR1B
BMPR1B ..> MAPK14 group

Genes
ETS1 (107507811): C-ets-1 [K02678]
SOS2 (107511436): son of sevenless homolog 2 [K03099]
SOS1 (107519446): son of sevenless homolog 1 isoform X1 [K03099]
TRAF6 (107499247): TNF receptor-associated factor 6 [K03175; EC 2.3.2.27]
ETV7 (107514674): ETS translocation variant 6/7 [K03211]
ETV6 (107516543): ETS translocation variant 6/7 [K03211]
RASA1 (107499531): Ras GTPase-activating protein 1 [K04352]
EGFR (107498193): epidermal growth factor receptor isoform X1 [K04361; EC 2.7.10.1]
GRB2 (107503781): growth factor receptor-bound protein 2 [K04364]
BRAF (107504052): serine/threonine-protein kinase B-raf isoform X2 [K04365; EC 2.7.11.1]
MAP2K1 (107508942): dual specificity mitogen-activated protein kinase kinase 1 isoform X1 [K04368; EC 2.7.12.2]
MAPK1 (107497830): mitogen-activated protein kinase 1 [K04371; EC 2.7.11.24]
MAPK3 (107515836): mitogen-activated protein kinase 3 isoform X1 [K04371; EC 2.7.11.24]
PPP2CB (107505807): serine/threonine-protein phosphatase 2A catalytic subunit beta isoform [K04382; EC 3.1.3.16]
PPP2CA (107506800): serine/threonine-protein phosphatase 2A catalytic subunit alpha isoform [K04382; EC 3.1.3.16]
RAC1 (107515925): ras-related C3 botulinum toxin substrate 1 isoform X2 [K04392]
TAB2 (107518453): TGF-beta-activated kinase 1 and MAP3K7-binding protein 2 isoform X1 [K04404]
MAP3K9 (107508239): mitogen-activated protein kinase kinase kinase 9 isoform X1 [K04417; EC 2.7.11.25]
MAP3K5 (107521291): mitogen-activated protein kinase kinase kinase 5 isoform X1 [K04426; EC 2.7.11.25]
MAP3K7 (107508648): mitogen-activated protein kinase kinase kinase 7 isoform X1 [K04427; EC 2.7.11.25]
MAP3K4 (107514741): mitogen-activated protein kinase kinase kinase 4 isoform X4 [K04428; EC 2.7.11.25]
MAP2K4 (107517401): dual specificity mitogen-activated protein kinase kinase 4 isoform X1 [K04430; EC 2.7.12.2]
MAP2K7 (107519926): dual specificity mitogen-activated protein kinase kinase 7 isoform X1 [K04431; EC 2.7.12.2]
MAP2K3 (107506757): dual specificity mitogen-activated protein kinase kinase 3 [K04432; EC 2.7.12.2]
MAPK8 (107509910): mitogen-activated protein kinase 8 isoform X1 [K04440; EC 2.7.11.24]
MAPK9 (107512328): mitogen-activated protein kinase 9 isoform X1 [K04440; EC 2.7.11.24]
MAPK10 (107515392): mitogen-activated protein kinase 10 isoform X1 [K04440; EC 2.7.11.24]
MAPK14 (107497883): mitogen-activated protein kinase 14 isoform X1 [K04441; EC 2.7.11.24]
MAPK13 (107497895): mitogen-activated protein kinase 13 [K04441; EC 2.7.11.24]
MAPK12 (107500264): mitogen-activated protein kinase 12 isoform X1 [K04441; EC 2.7.11.24]
MAPK11 (107500274): mitogen-activated protein kinase 11 isoform X4 [K04441; EC 2.7.11.24]
JUN (107518352): transcription factor AP-1 [K04448]
ATF2 (107504977): cyclic AMP-dependent transcription factor ATF-2 isoform X1 [K04450]
PPM1B (107509574): protein phosphatase 1B isoform X1 [K04461; EC 3.1.3.16]
TLE3 (107501101): transducin-like enhancer protein 3 isoform X1 [K04497]
107503951: groucho [K04497]
TLE1 (107517662): transducin-like enhancer protein 1 isoform X1 [K04497]
TLE6 (107520087): transducin-like enhancer protein 6 isoform X1 [K04497]
TLE2 (107520115): transducin-like enhancer protein 2 isoform X1 [K04497]
TLE7 (107520517): transducin-like enhancer protein 7 [K04497]
SIAH1 (107512258): E3 ubiquitin-protein ligase SIAH1 isoform X1 [K04506; EC 2.3.2.27]
TBL1X (107502039): F-box-like/WD repeat-containing protein TBL1X [K04508]
TBL1XR1 (107517035): F-box-like/WD repeat-containing protein TBL1XR1 isoform X1 [K04508]
SOD2 (107514727): superoxide dismutase [Mn], mitochondrial [K04564; EC 1.15.1.1]
BMP4 (107509544): bone morphogenetic protein 4 isoform X1 [K04662]
ROS1 (107520184): proto-oncogene tyrosine-protein kinase ROS isoform X1 [K05088; EC 2.7.10.1]
SRC (107512598): proto-oncogene tyrosine-protein kinase Src isoform X1 [K05704; EC 2.7.10.2]
PFN4 (107498552): profilin-4 isoform X1 [K05759]
107499322: profilin-1-like [K05759]
PFN1 (107509489): profilin-1 [K05759]
PFN2 (107516596): profilin-2 isoform X1 [K05759]
PFN3 (107517535): profilin-3 [K05759]
SHC1 (107505474): LOW QUALITY PROTEIN: SHC-transforming protein 1 [K06279]
SHC1 (107512423): SHC-transforming protein 1 isoform X1 [K06279]
UBE2D1 (107501473): ubiquitin-conjugating enzyme E2 D1 isoform X1 [K06689; EC 2.3.2.23]
UBE2D3 (107517894): ubiquitin-conjugating enzyme E2 D3 [K06689; EC 2.3.2.23]
UBE2D2 (107521568): ubiquitin-conjugating enzyme E2 D2 [K06689; EC 2.3.2.23]
118607827: ubiquitin-conjugating enzyme E2 D [K06689; EC 2.3.2.23]
107510717: tyrosine-protein phosphatase non-receptor type 11-like isoform X1 [K07293; EC 3.1.3.48]
PTPN11 (107513271): tyrosine-protein phosphatase non-receptor type 11 isoform X1 [K07293; EC 3.1.3.48]
TEC (107501719): tyrosine-protein kinase Tec [K07364; EC 2.7.10.2]
KRAS (107497434): GTPase KRas isoform X1 [K07827]
NR2E1 (107518499): nuclear receptor subfamily 2 group E member 1 [K08545]
CYLD (107512242): ubiquitin carboxyl-terminal hydrolase CYLD [K08601; EC 3.4.19.12]
TNIK (107501408): TRAF2 and NCK-interacting protein kinase isoform X1 [K08840; EC 2.7.11.1]
TNIK (107515643): TRAF2 and NCK-interacting protein kinase isoform X1 [K08840; EC 2.7.11.1]
FRK (107520189): tyrosine-protein kinase FRK isoform X1 [K08892; EC 2.7.10.2]
MEF2A (107515794): MADS-box transcription enhancer factor 2A [K09260]
TBX2 (107510129): T-box protein 2 [K10176]
RASA3 (107514353): Ras GTPase-activating protein 3 [K12380]
DUOX2 (107514952): dual oxidase 2 [K13411; EC 1.6.3.1, 1.11.1.-]
DUOX1 (107514968): dual oxidase 1 [K13411; EC 1.6.3.1, 1.11.1.-]
BMPR1B (107510637): bone morphogenetic protein receptor type-1B isoform X2 [K13578; EC 2.7.11.30]
XPO1 (107502432): exportin-1 isoform X1 [K14290]
YWHAQ (107498267): 14-3-3 protein theta [K16197]
YWHAZ (107512228): 14-3-3 protein zeta/delta [K16197]
YWHAB (107514565): 14-3-3 protein beta/alpha [K16197]
SPRY2 (107517877): protein sprouty homolog 2 [K17383]
CNKSR2 (107521436): connector enhancer of kinase suppressor of Ras 2 [K17536]
STRN3 (107499452): striatin 1/3/4 [K17608]
STRN4 (107516003): striatin 1/3/4 [K17608]
STRN (107519642): striatin 1/3/4 [K17608]
KSR2 (107513164): kinase suppressor of Ras 2 isoform X1 [K18529; EC 2.7.11.1]
RREB1 (107518908): ras-responsive element-binding protein 1 [K20210]
PROX1 (107521627): prospero homeobox 1 [K20211]
DUSP10 (107520846): dual specificity protein phosphatase 10 [K20216; EC 3.1.3.16, 3.1.3.48]
IPO7 (107512147): importin-7 [K20223]
CIC (107502594): capicua transcriptional repressor [K20225]
DOK2 (107509244): docking protein 2 [K20234]
SAMD10 (107511842): sterile alpha motif domain-containing protein 10/12 [K28209]
SAMD12 (107512219): sterile alpha motif domain-containing protein 10/12 [K28209]
